# Pentose and glucuronate interconversions - Gemmatimonas phototrophica
KEGG pathway gph00040
Organism: Gemmatimonas phototrophica (Prokaryotes > Bacteria > Gemmatimonadota > Gemmatimonas)
Projected from a reference pathway through KEGG orthologs, so not all of it need apply to this organism.
Only part of this genome's gene assignments is listed here.
Class: Metabolism > Carbohydrate metabolism

Reactions
- UDP-glucose <=> UDP-glucuronate. UDP-glucose + H2O + 2 NAD+ <=> UDP-glucuronate + 2 NADH + 2 H+ (R00286, EC 1.1.1.22). Catalysed by UDPglucose 6-dehydrogenase: GEMMAAP_03425.
- 2,5-Dioxopentanoate => 2-Oxoglutarate. 2,5-Dioxopentanoate + NAD+ + H2O <=> 2-Oxoglutarate + NADH + H+ (R11768, EC 1.2.1.-). Catalysed by alpha-ketoglutaric semialdehyde dehydrogenase: GEMMAAP_06715.
